Organism: Mus musculus (translated from human by orthology)
Evidence: text mining, prediction, high-throughput screens or automatic expansion of pathway diagrams; not curated as such by hand

Text-mined or predicted regulation:
1. Transcription factors without a cited paper, each regulates transcription of [this gene product]: Egr1, Esr1, Ets1 [PAZAR, DoRothEA confidence D]; Hnf4a [ARACNe-GTEx, PAZAR, DoRothEA confidence D]

Target: Dqx1
Identifier: Q924H9
Protein name: ATP-dependent RNA helicase homolog DQX1